# Tryptophan metabolism - Actinobacteria bacterium
KEGG pathway abai00380
Organism: Actinobacteria bacterium (Prokaryotes > Bacteria > Actinomycetota > unclassified Actinomycetes)
Genes are placed on KEGG's reference pathway by orthology. The organism may not use every step.
Only part of this genome's gene assignments is listed here.
Class: Metabolism > Amino acid metabolism

Reactions:
* 3-Hydroxyanthranilate => Cinnavalininate. 2 3-Hydroxyanthranilate + 4 Oxygen <=> Cinnavalininate + 2 Superoxide + 2 Hydrogen peroxide + 2 H+ (R02670, EC 1.11.1.21). Catalysed by catalase-peroxidase: IMCC26256_111495.
* Indole-3-acetaldehyde => Indole-3-acetate. Indole-3-acetaldehyde + NAD+ + H2O <=> Indole-3-acetate + NADH + H+ (R02678, EC 1.2.1.3). Catalysed by aldehyde dehydrogenase (NAD+): IMCC26256_111389, IMCC26256_1124, IMCC26256_11645, IMCC26256_11890.
* (Indol-3-yl)acetamide => Indole-3-acetate. (Indol-3-yl)acetamide + H2O <=> Indole-3-acetate + Ammonia (R03096, EC 3.5.1.4). Catalysed by amidase: IMCC26256_111897.
* 2-Oxoadipate => Glutaryl-CoA. 2-Oxoadipate + CoA + NAD+ <=> Glutaryl-CoA + CO2 + NADH + H+ (R01933, EC 1.2.1.-). Catalysed by dihydrolipoyl dehydrogenase: IMCC26256_111948.
* Crotonoyl-CoA => (S)-3-Hydroxybutanoyl-CoA. (S)-3-Hydroxybutanoyl-CoA <=> Crotonoyl-CoA + H2O (R03026, EC 4.2.1.17). Catalysed by enoyl-CoA hydratase: IMCC26256_111599, IMCC26256_11405.
* Acetoacetyl-CoA => Acetyl-CoA. 2 Acetyl-CoA <=> CoA + Acetoacetyl-CoA (R00238, EC 2.3.1.16, 2.3.1.9). Catalysed by acetyl-CoA C-acetyltransferase: IMCC26256_111310, IMCC26256_111355, IMCC26256_111702, IMCC26256_111792, IMCC26256_111842, IMCC26256_11568, IMCC26256_11715, IMCC26256_11919.
* 5-Hydroxyindoleacetaldehyde => 5-Hydroxyindoleacetate. 5-Hydroxyindoleacetaldehyde + NAD+ + H2O <=> 5-Hydroxyindoleacetate + H+ + NADH (R04903, EC 1.2.1.3). Catalysed by aldehyde dehydrogenase (NAD+): IMCC26256_111389, IMCC26256_1124, IMCC26256_11645, IMCC26256_11890.
